phaeogem Chrysoparadoxa australica: tRNA charging
Organism: Chrysoparadoxa australica
21 reactions and 156 genes.

reaction | equation | compartment | EC | gene rule | PMID
ALANINE--TRNA-LIGASE-RXN | a tRNAAla + L-alanine + ATP => an L-alanyl-[tRNAAla] + diphosphate + AMP | cytosol | - | (C_australica_Contig_170_10_1) or (C_australica_Contig_154_17_2) or (C_australica_Contig_134_1_2) or (C_australica_Contig_650_9_3) or (C_australica_Contig_2416_1_1 and C_australica_Contig_3079_1_1) or (C_australica_Contig_2416_1_1) or (C_australica_Contig_3951_1_1) or (C_australica_Contig_1487_3_1) or (C_australica_Contig_11922_1_1) | -
ARGININE--TRNA-LIGASE-RXN | a tRNAArg + L-arginine + ATP => an L-arginyl-[tRNAArg] + diphosphate + AMP | cytosol | - | (C_australica_Contig_513_1_8) or (C_australica_Contig_49_10_1) or (C_australica_Contig_186_6_1 and C_australica_Contig_4387_1_1 and C_australica_Contig_5171_1_1) or (C_australica_Contig_13455_1_1 and C_australica_Contig_9677_1_1) or (C_australica_Contig_448_2_1) or (C_australica_Contig_4387_1_1) or (C_australica_Contig_9677_1_1) or (C_australica_Contig_10261_1_1) or (C_australica_Contig_4366_1_1) or (C_australica_Contig_11588_1_1) | -
ASPARAGINE--TRNA-LIGASE-RXN | L-asparagine + ATP + tRNAAsn => an L-asparaginyl-[tRNAAsn] + diphosphate + AMP | cytosol | - | (C_australica_Contig_650_9_3) or (C_australica_Contig_154_17_2) or (C_australica_Contig_12571_1_1) | -
ASPARTATE--TRNA-LIGASE-RXN | tRNAasp + L-aspartate + ATP => an L-aspartyl-[tRNAasp] + diphosphate + AMP | cytosol | - | (C_australica_Contig_1882_2_2) or (C_australica_Contig_19_23_1) or (C_australica_Contig_493_5_1) or (C_australica_Contig_824_2_2) or (C_australica_Contig_12571_1_1) or (C_australica_Contig_4194_1_1) or (C_australica_Contig_1632_3_1) or (C_australica_Contig_2971_2_1) or (C_australica_Contig_19700_1_1) | -
CYSTEINE--TRNA-LIGASE-RXN | a tRNACys + L-cysteine + ATP => an L-cysteinyl-[tRNACys] + diphosphate + AMP | cytosol | - | (C_australica_Contig_635_8_5) or (C_australica_Contig_533_13_1) or (C_australica_Contig_329_15_1) or (C_australica_Contig_103_8_2) or (C_australica_Contig_9862_1_1) or (C_australica_Contig_118_23_1) or (C_australica_Contig_111_21_1 and C_australica_Contig_9862_1_1) or (C_australica_Contig_15205_1_1) or (C_australica_Contig_8719_2_1) or (C_australica_Contig_9123_1_1 and C_australica_Contig_6973_1_1 and C_australica_Contig_16300_1_1) or (C_australica_Contig_20951_1_1) or (C_australica_Contig_9123_1_1 and C_australica_Contig_6973_1_1) or (C_australica_Contig_1906_1_3) | -
GLURS-RXN: Glutamate--tRNA ligase | a tRNAglu + L-glutamate + ATP => an L-glutamyl-[tRNAGlu] + diphosphate + AMP | cytosol | - | (C_australica_Contig_1015_9_1) or (C_australica_Contig_113_10_1) or (C_australica_Contig_575_15_1) or (C_australica_Contig_191_14_1) or (C_australica_Contig_616_5_3) or (C_australica_Contig_436_16_12) or (C_australica_Contig_9862_1_1) or (C_australica_Contig_361_2_1 and C_australica_Contig_191_14_1) or (C_australica_Contig_111_21_1 and C_australica_Contig_9862_1_1) or (C_australica_Contig_361_2_1) or (C_australica_Contig_6978_1_1 and C_australica_Contig_8676_1_1) or (C_australica_Contig_5562_1_1) or (C_australica_Contig_5832_1_1) or (C_australica_Contig_111_21_1) or (C_australica_Contig_5562_1_1 and C_australica_Contig_6978_1_1 and C_australica_Contig_8676_1_1 and C_australica_Contig_5832_1_1) or (C_australica_Contig_113_10_1 and C_australica_Contig_7542_1_1) or (C_australica_Contig_107_1_1) or (C_australica_Contig_1015_9_1 and C_australica_Contig_16924_1_1) or (C_australica_Contig_8676_1_1 and C_australica_Contig_5832_1_1 and C_australica_Contig_5562_1_1 and C_australica_Contig_616_5_3 and C_australica_Contig_6978_1_1) or (C_australica_Contig_16924_1_1) | -
GLUTAMINE--TRNA-LIGASE-RXN: glutamine-tRNA ligase | a tRNAGln + L-glutamine + ATP => an L-glutaminyl-[tRNAGln] + diphosphate + AMP | cytosol | - | (C_australica_Contig_99_5_1) or (C_australica_Contig_884_3_1) or (C_australica_Contig_575_15_1) or (C_australica_Contig_616_5_3) or (C_australica_Contig_714_9_1) or (C_australica_Contig_9862_1_1) or (C_australica_Contig_635_8_5) or (C_australica_Contig_111_21_1 and C_australica_Contig_9862_1_1) or (C_australica_Contig_884_4_1 and C_australica_Contig_884_3_1 and C_australica_Contig_884_5_1) or (C_australica_Contig_884_3_1 and C_australica_Contig_884_5_1) or (C_australica_Contig_884_5_1) or (C_australica_Contig_884_4_1) or (C_australica_Contig_111_21_1) or (C_australica_Contig_5562_1_1 and C_australica_Contig_6978_1_1 and C_australica_Contig_8676_1_1 and C_australica_Contig_5832_1_1) or (C_australica_Contig_8676_1_1 and C_australica_Contig_5832_1_1 and C_australica_Contig_5562_1_1 and C_australica_Contig_616_5_3 and C_australica_Contig_6978_1_1) | -
GLYCINE--TRNA-LIGASE-RXN | a tRNAGly + glycine + ATP => a glycyl-[tRNAGly] + diphosphate + AMP | cytosol | - | (C_australica_Contig_451_1_3) or (C_australica_Contig_57_23_2) or (C_australica_Contig_708_4_1) or (C_australica_Contig_1096_5_2) or (C_australica_Contig_7172_1_1) or (C_australica_Contig_18757_1_1) or (C_australica_Contig_57_23_2 and C_australica_Contig_7172_1_1) | -
HISTIDINE--TRNA-LIGASE-RXN | a tRNAHis + L-histidine + ATP => an L-histidyl-[tRNAHis] + diphosphate + AMP | cytosol | - | (C_australica_Contig_11901_1_1) or (C_australica_Contig_13078_1_1) or (C_australica_Contig_635_3_6 and C_australica_Contig_11901_1_1 and C_australica_Contig_2605_2_1) or (C_australica_Contig_2605_2_1) | -
ISOLEUCINE--TRNA-LIGASE-RXN | a tRNAIle + L-isoleucine + ATP => an L-isoleucyl-[tRNAIle] + diphosphate + AMP | cytosol | - | (C_australica_Contig_590_1_2) or (C_australica_Contig_21_3_1) or (C_australica_Contig_984_1_1) or (C_australica_Contig_711_1_1) or (C_australica_Contig_711_3_1) or (C_australica_Contig_337_6_1) or (C_australica_Contig_337_8_1) or (C_australica_Contig_3773_1_1) or (C_australica_Contig_337_4_1) or (C_australica_Contig_337_7_1) or (C_australica_Contig_12086_1_1) or (C_australica_Contig_15388_1_1) or (C_australica_Contig_4098_1_1) or (C_australica_Contig_32_2_1) | -
LEUCINE--TRNA-LIGASE-RXN: L-leucine:tRNALeu ligase (AMP-forming) | a tRNALeu + L-leucine + ATP => an L-leucyl-[tRNALeu] + diphosphate + AMP | cytosol | - | (C_australica_Contig_95_9_4) or (C_australica_Contig_884_3_1 and C_australica_Contig_884_5_1) or (C_australica_Contig_3840_1_1 and C_australica_Contig_95_9_4 and C_australica_Contig_3160_1_1 and C_australica_Contig_4925_1_1) or (C_australica_Contig_884_4_1) or (C_australica_Contig_884_5_1) or (C_australica_Contig_4925_1_1) or (C_australica_Contig_884_3_1) or (C_australica_Contig_884_4_1 and C_australica_Contig_884_3_1 and C_australica_Contig_884_5_1) or (C_australica_Contig_3840_1_1) | -
LYSINE--TRNA-LIGASE-RXN: L-lysine-transfer RNA ligase | L-lysine + a tRNALys + ATP => an L-lysyl-[tRNALys] + diphosphate + AMP | cytosol | - | (C_australica_Contig_20951_1_1) or (C_australica_Contig_103_8_2) or (C_australica_Contig_266_9_1) or (C_australica_Contig_883_9_1) or (C_australica_Contig_15205_1_1) or (C_australica_Contig_533_13_1) or (C_australica_Contig_2639_1_1) | -
METHIONINE--TRNA-LIGASE-RXN: L-methionine:tRNAMet ligase (AMP-forming) | elongator tRNAMet + ATP + L-methionine => an L-methionyl-[elongator tRNAMet] + diphosphate + AMP | cytosol | - | (C_australica_Contig_772_4_1) or (C_australica_Contig_211_5_8) or (C_australica_Contig_37_23_3) or (C_australica_Contig_148_3_3) or (C_australica_Contig_399_8_4) or (C_australica_Contig_9446_1_1) or (C_australica_Contig_176_4_2) or (C_australica_Contig_360_6_1) or (C_australica_Contig_7487_1_1) or (C_australica_Contig_154_17_2) or (C_australica_Contig_317_17_1) | -
PHENYLALANINE--TRNA-LIGASE-RXN: L-phenylalanine:tRNAPhe ligase (AMP-forming) | a tRNAPhe + L-phenylalanine + ATP => an L-phenylalanyl-[tRNAPhe] + diphosphate + AMP | cytosol | - | (C_australica_Contig_199_8_9) or (C_australica_Contig_1570_1_15) or (C_australica_Contig_27_32_3) or (C_australica_Contig_221_11_2) or (C_australica_Contig_557_9_3) or (C_australica_Contig_27_32_3 and C_australica_Contig_5581_2_1 and C_australica_Contig_18095_1_1) or (C_australica_Contig_4710_1_1 and C_australica_Contig_4356_3_1) or (C_australica_Contig_2361_1_1) or (C_australica_Contig_5581_2_1) or (C_australica_Contig_15362_1_1 and C_australica_Contig_21608_1_1) or (C_australica_Contig_27_32_3 and C_australica_Contig_557_9_3 and C_australica_Contig_5581_2_1 and C_australica_Contig_18095_1_1) | -
PROLINE--TRNA-LIGASE-RXN: L-proline:tRNAPro ligase (AMP-forming) | a tRNAPro + L-proline + ATP => an L-prolyl-[tRNAPro] + diphosphate + AMP | cytosol | - | (C_australica_Contig_16924_1_1) or (C_australica_Contig_191_14_1) or (C_australica_Contig_436_16_12) or (C_australica_Contig_37_23_3) or (C_australica_Contig_818_6_2 and C_australica_Contig_6919_1_1) or (C_australica_Contig_1965_1_1) or (C_australica_Contig_818_6_2) or (C_australica_Contig_6919_1_1) or (C_australica_Contig_575_15_1) or (C_australica_Contig_113_10_1 and C_australica_Contig_7542_1_1) or (C_australica_Contig_154_17_2) or (C_australica_Contig_1015_9_1) or (C_australica_Contig_107_1_1) or (C_australica_Contig_1015_9_1 and C_australica_Contig_16924_1_1) or (C_australica_Contig_113_10_1) or (C_australica_Contig_6598_1_1) or (C_australica_Contig_361_2_1) or (C_australica_Contig_361_2_1 and C_australica_Contig_191_14_1) or (C_australica_Contig_7487_1_1) | -
RXN-16165 | initiator tRNAMet + L-methionine + ATP => an L-methionyl-[initiator tRNAMet] + diphosphate + AMP | cytosol | - | (C_australica_Contig_9446_1_1) or (C_australica_Contig_37_23_3) or (C_australica_Contig_399_8_4) or (C_australica_Contig_148_3_3) or (C_australica_Contig_211_5_8) or (C_australica_Contig_772_4_1) or (C_australica_Contig_176_4_2) or (C_australica_Contig_360_6_1) or (C_australica_Contig_7487_1_1) or (C_australica_Contig_317_17_1) or (C_australica_Contig_154_17_2) | -
SERINE--TRNA-LIGASE-RXN: L-serine:tRNASer ligase (AMP-forming) | a tRNAser + L-serine + ATP => an L-seryl-[tRNAser] + diphosphate + AMP | cytosol | - | (C_australica_Contig_996_4_2) or (C_australica_Contig_161_9_2) or (C_australica_Contig_533_13_1) or (C_australica_Contig_575_15_1) or (C_australica_Contig_103_8_2) or (C_australica_Contig_20951_1_1) or (C_australica_Contig_2059_1_1) or (C_australica_Contig_15205_1_1) | -
THREONINE--TRNA-LIGASE-RXN: L-threonine:tRNAThr ligase (AMP-forming) | a tRNAThr + L-threonine + ATP => an L-threonyl-[tRNAThr] + diphosphate + AMP | cytosol | - | (C_australica_Contig_302_2_1) or (C_australica_Contig_533_13_1) or (C_australica_Contig_103_8_2) or (C_australica_Contig_287_17_8) or (C_australica_Contig_255_3_1) or (C_australica_Contig_840_3_2) or (C_australica_Contig_306_9_1) or (C_australica_Contig_667_13_1) or (C_australica_Contig_20951_1_1) or (C_australica_Contig_667_11_1) or (C_australica_Contig_14265_1_1) or (C_australica_Contig_16277_1_1) or (C_australica_Contig_12040_1_1) or (C_australica_Contig_15205_1_1) or (C_australica_Contig_16277_1_1 and C_australica_Contig_12040_1_1) | -
TRYPTOPHAN--TRNA-LIGASE-RXN: L-tryptophan-tRNATrp ligase (AMP-forming) | L-tryptophan + a tRNATrp + ATP => AMP + diphosphate + an L-tryptophanyl-[tRNATrp] | cytosol | - | (C_australica_Contig_547_5_1) or (C_australica_Contig_9426_1_1) or (C_australica_Contig_829_8_1) or (C_australica_Contig_9426_1_1 and C_australica_Contig_835_7_3) or (C_australica_Contig_902_4_1) | -
TYROSINE--TRNA-LIGASE-RXN: L-tyrosine:tRNATyr ligase (AMP-forming) | a tRNATyr + L-tyrosine + ATP => an L-tyrosyl-[tRNATyr] + diphosphate + AMP | cytosol | - | (C_australica_Contig_176_4_2) or (C_australica_Contig_533_13_1) or (C_australica_Contig_360_6_1) or (C_australica_Contig_317_17_1) or (C_australica_Contig_220_9_2) or (C_australica_Contig_312_1_3) or (C_australica_Contig_103_8_2) or (C_australica_Contig_1481_1_1) or (C_australica_Contig_1180_4_4) or (C_australica_Contig_20951_1_1) or (C_australica_Contig_1481_1_1 and C_australica_Contig_176_4_2) or (C_australica_Contig_3564_1_1) or (C_australica_Contig_1270_3_2 and C_australica_Contig_877_11_2) or (C_australica_Contig_15205_1_1) or (C_australica_Contig_636_8_5) | -
VALINE--TRNA-LIGASE-RXN: L-valine:tRNAVal ligase (AMP-forming) | a tRNAVal + L-valine + ATP => an L-valyl-[tRNAVal] + diphosphate + AMP | cytosol | - | (C_australica_Contig_15205_1_1) or (C_australica_Contig_210_15_11) or (C_australica_Contig_154_17_2) or (C_australica_Contig_533_13_1) or (C_australica_Contig_132_2_4) or (C_australica_Contig_289_9_10) or (C_australica_Contig_884_3_1) or (C_australica_Contig_884_4_1) or (C_australica_Contig_751_2_13) or (C_australica_Contig_103_8_2) or (C_australica_Contig_884_5_1) or (C_australica_Contig_20951_1_1) or (C_australica_Contig_10836_1_1) or (C_australica_Contig_2649_3_1) or (C_australica_Contig_884_4_1 and C_australica_Contig_884_3_1 and C_australica_Contig_884_5_1) or (C_australica_Contig_884_3_1 and C_australica_Contig_884_5_1) or (C_australica_Contig_3798_1_1) or (C_australica_Contig_3798_1_1 and C_australica_Contig_10836_1_1 and C_australica_Contig_4808_1_1 and C_australica_Contig_2649_3_1 and C_australica_Contig_751_2_13) or (C_australica_Contig_1489_5_2) or (C_australica_Contig_505_1_1) or (C_australica_Contig_220_9_2) or (C_australica_Contig_333_6_1) | -

Genes: C_australica_Contig_170_10_1, C_australica_Contig_154_17_2, C_australica_Contig_134_1_2, C_australica_Contig_650_9_3, C_australica_Contig_2416_1_1, C_australica_Contig_3079_1_1, C_australica_Contig_3951_1_1, C_australica_Contig_1487_3_1, C_australica_Contig_11922_1_1, C_australica_Contig_513_1_8, C_australica_Contig_49_10_1, C_australica_Contig_186_6_1, C_australica_Contig_4387_1_1, C_australica_Contig_5171_1_1, C_australica_Contig_13455_1_1, C_australica_Contig_9677_1_1, C_australica_Contig_448_2_1, C_australica_Contig_10261_1_1, C_australica_Contig_4366_1_1, C_australica_Contig_11588_1_1, C_australica_Contig_12571_1_1, C_australica_Contig_1882_2_2, C_australica_Contig_19_23_1, C_australica_Contig_493_5_1, C_australica_Contig_824_2_2, C_australica_Contig_4194_1_1, C_australica_Contig_1632_3_1, C_australica_Contig_2971_2_1, C_australica_Contig_19700_1_1, C_australica_Contig_635_8_5, C_australica_Contig_533_13_1, C_australica_Contig_329_15_1, C_australica_Contig_103_8_2, C_australica_Contig_9862_1_1, C_australica_Contig_118_23_1, C_australica_Contig_111_21_1, C_australica_Contig_15205_1_1, C_australica_Contig_8719_2_1, C_australica_Contig_9123_1_1, C_australica_Contig_6973_1_1, C_australica_Contig_16300_1_1, C_australica_Contig_20951_1_1, C_australica_Contig_1906_1_3, C_australica_Contig_1015_9_1, C_australica_Contig_113_10_1, C_australica_Contig_575_15_1, C_australica_Contig_191_14_1, C_australica_Contig_616_5_3, C_australica_Contig_436_16_12, C_australica_Contig_361_2_1, C_australica_Contig_6978_1_1, C_australica_Contig_8676_1_1, C_australica_Contig_5562_1_1, C_australica_Contig_5832_1_1, C_australica_Contig_7542_1_1, C_australica_Contig_107_1_1, C_australica_Contig_16924_1_1, C_australica_Contig_99_5_1, C_australica_Contig_884_3_1, C_australica_Contig_714_9_1, C_australica_Contig_884_4_1, C_australica_Contig_884_5_1, C_australica_Contig_451_1_3, C_australica_Contig_57_23_2, C_australica_Contig_708_4_1, C_australica_Contig_1096_5_2, C_australica_Contig_7172_1_1, C_australica_Contig_18757_1_1, C_australica_Contig_11901_1_1, C_australica_Contig_13078_1_1, C_australica_Contig_635_3_6, C_australica_Contig_2605_2_1, C_australica_Contig_590_1_2, C_australica_Contig_21_3_1, C_australica_Contig_984_1_1, C_australica_Contig_711_1_1, C_australica_Contig_711_3_1, C_australica_Contig_337_6_1, C_australica_Contig_337_8_1, C_australica_Contig_3773_1_1, C_australica_Contig_337_4_1, C_australica_Contig_337_7_1, C_australica_Contig_12086_1_1, C_australica_Contig_15388_1_1, C_australica_Contig_4098_1_1, C_australica_Contig_32_2_1, C_australica_Contig_95_9_4, C_australica_Contig_3840_1_1, C_australica_Contig_3160_1_1, C_australica_Contig_4925_1_1, C_australica_Contig_266_9_1, C_australica_Contig_883_9_1, C_australica_Contig_2639_1_1, C_australica_Contig_772_4_1, C_australica_Contig_211_5_8, C_australica_Contig_37_23_3, C_australica_Contig_148_3_3, C_australica_Contig_399_8_4, C_australica_Contig_9446_1_1, C_australica_Contig_176_4_2, C_australica_Contig_360_6_1, C_australica_Contig_7487_1_1, C_australica_Contig_317_17_1, C_australica_Contig_199_8_9, C_australica_Contig_1570_1_15, C_australica_Contig_27_32_3, C_australica_Contig_221_11_2, C_australica_Contig_557_9_3, C_australica_Contig_5581_2_1, C_australica_Contig_18095_1_1, C_australica_Contig_4710_1_1, C_australica_Contig_4356_3_1, C_australica_Contig_2361_1_1, C_australica_Contig_15362_1_1, C_australica_Contig_21608_1_1, C_australica_Contig_818_6_2, C_australica_Contig_6919_1_1, C_australica_Contig_1965_1_1, C_australica_Contig_6598_1_1, C_australica_Contig_996_4_2, C_australica_Contig_161_9_2, C_australica_Contig_2059_1_1, C_australica_Contig_302_2_1, C_australica_Contig_287_17_8, C_australica_Contig_255_3_1, C_australica_Contig_840_3_2, C_australica_Contig_306_9_1, C_australica_Contig_667_13_1, C_australica_Contig_667_11_1, C_australica_Contig_14265_1_1, C_australica_Contig_16277_1_1, C_australica_Contig_12040_1_1, C_australica_Contig_547_5_1, C_australica_Contig_9426_1_1, C_australica_Contig_829_8_1, C_australica_Contig_835_7_3, C_australica_Contig_902_4_1, C_australica_Contig_220_9_2, C_australica_Contig_312_1_3, C_australica_Contig_1481_1_1, C_australica_Contig_1180_4_4, C_australica_Contig_3564_1_1, C_australica_Contig_1270_3_2, C_australica_Contig_877_11_2, C_australica_Contig_636_8_5, C_australica_Contig_210_15_11, C_australica_Contig_132_2_4, C_australica_Contig_289_9_10, C_australica_Contig_751_2_13, C_australica_Contig_10836_1_1, C_australica_Contig_2649_3_1, C_australica_Contig_3798_1_1, C_australica_Contig_4808_1_1, C_australica_Contig_1489_5_2, C_australica_Contig_505_1_1, C_australica_Contig_333_6_1